Multi-process regulation > Programmed Cell Death (PCD) system > vacuole-mediated cell death > cysteine protease (XCP)
Olea europaea, MapMan bin assignment (PLAZA 5.0)

Identifier: 27.2.4.4
Parent bin: Multi-process regulation > Programmed Cell Death (PCD) system > vacuole-mediated cell death

Genes assigned to this bin (2):
- Oeu019577.1
- Oeu019900.1
